Corynebacterium-Pseudopelargi (paromita98/RECONSTRUCTION-OF-GENOME-SCALE-METABOLIC-MODEL): polyhydroxybutanoate biosynthesis
Organism: Corynebacterium pseudopelargi
11 reactions and 1 gene.

reaction | equation | compartment | EC | gene rule | PMID
rxn00178_c0: Acetyl-CoA:acetyl-CoA C-acetyltransferase | 2 Acetyl-CoA <-> CoA + Acetoacetyl-CoA | cytosol | 2.3.1.16, 2.3.1.9 | - | -
rxn01453_c0: (R)-3-Hydroxybutanoyl-CoA:NADP+ oxidoreductase | H+ + NADPH + Acetoacetyl-CoA -> NADP + (R)-3-Hydroxybutanoyl-CoA | cytosol | 1.1.1.36 | NZ_CP033898_1_112892_113647 | -
rxn03861_c0: (S)-3-Hydroxybutanoyl-CoA:NADP+ oxidoreductase | 2 H+ + NADPH + Acetoacetyl-CoA -> NADP + 3-Hydroxybutanoyl-CoA | cytosol | 1.1.1.36 | NZ_CP033898_1_112892_113647 | -
rxn11381_c0: 3_Hydroxybutyryl_CoA_reductase | NAD + M_3_Hydroxybutyryl_CoA <-> 2 H+ + NADH + Acetoacetyl-CoA | cytosol | 1.1.1.36 | NZ_CP033898_1_112892_113647 | -
rxn00874_c0: butanoyl-CoA:acetyl-CoA C-butanoyltransferase | Acetyl-CoA + Butyryl-CoA <-> CoA + 3-Oxohexanoyl-CoA | cytosol | 2.3.1.16, 2.3.1.9 | - | -
rxn12770_c0: (3R)-3-Hydroxyacyl-CoA:NADP+ oxidoreductase | H+ + NADPH + 3-Oxohexanoyl-CoA <-> NADP + (R)-Hydroxyhexanoyl-CoA | cytosol | 1.1.1.36 | NZ_CP033898_1_112892_113647 | -
rxn06038_c0: (3R)-3-Hydroxyacyl-CoA:NADP+ oxidoreductase | NADP + (R)-3-Hydroxyacyl-CoA <-> H+ + NADPH + 3-Oxoacyl-CoA | cytosol | 1.1.1.36 | NZ_CP033898_1_112892_113647 | -
rxn12767_c0: (3R)-3-Hydroxyacyl-CoA:NADP+ oxidoreductase | H+ + NADPH + 3-Oxodecanoyl-CoA <-> NADP + (R)-Hydroxydecanoyl-CoA | cytosol | 1.1.1.36 | NZ_CP033898_1_112892_113647 | -
rxn12768_c0: (R)-Hydroxyacyl-CoA:NADP oxidoreductase | H+ + NADPH + 3-Oxododecanoyl-CoA <-> NADP + (R)-3-Hydroxydodecanoyl-CoA | cytosol | 1.1.1.36 | NZ_CP033898_1_112892_113647 | -
rxn12769_c0: (3R)-3-Hydroxyacyl-CoA:NADP+ oxidoreductase | H+ + NADPH + 3-Oxotetradecanoyl-CoA <-> NADP + (R)-3-hydroxytetradecanoyl-coa | cytosol | 1.1.1.36 | NZ_CP033898_1_112892_113647 | -
rxn12771_c0: (3R)-3-Hydroxyacyl-CoA:NADP+ oxidoreductase | H+ + NADPH + 3-Oxooctanoyl-CoA <-> NADP + (R)-Hydroxyoctanoyl-CoA | cytosol | 1.1.1.36 | NZ_CP033898_1_112892_113647 | -